A KEGG organism pathway
Organism: Geobacter metallireducens (Prokaryotes > Bacteria > Thermodesulfobacteriota > Geobacter)
Derived from the reference map by orthology, which does not show that the pathway is active here.

Reaction sequence 1
(1) Acetyl-CoA + Oxaloacetate <=> Citrate. Citrate + CoA <=> Acetyl-CoA + H2O + Oxaloacetate (R00351, EC 2.3.3.1). Catalysed by citrate synthase: Gmet_1124, gltA (Gmet_2689).
(2) Citrate <=> Isocitrate. Citrate <=> cis-Aconitate + H2O (R01325, EC 4.2.1.3). Catalysed by aconitate hydratase: acnA (Gmet_1016); aconitate hydratase 2 / 2-methylisocitrate dehydratase: acnB (Gmet_1912). Then: Isocitrate <=> cis-Aconitate + H2O (R01900, EC 4.2.1.3). Catalysed by aconitate hydratase: acnA; aconitate hydratase 2 / 2-methylisocitrate dehydratase: acnB. Alternatively: Citrate <=> Isocitrate (R01324, EC 4.2.1.3). Catalysed by aconitate hydratase: acnA; aconitate hydratase 2 / 2-methylisocitrate dehydratase: acnB.
(3) Isocitrate => 2-Oxoglutarate. Isocitrate + NADP+ <=> Oxalosuccinate + NADPH + H+ (R01899, EC 1.1.1.42). Catalysed by isocitrate dehydrogenase: icd (Gmet_1359). Then: Oxalosuccinate <=> 2-Oxoglutarate + CO2 (R00268, EC 1.1.1.42). Catalysed by isocitrate dehydrogenase: icd. Alternatively: Isocitrate + NADP+ <=> 2-Oxoglutarate + CO2 + NADPH + H+ (R00267, EC 1.1.1.42). Catalysed by isocitrate dehydrogenase: icd.
(4) 2-Oxoglutarate + Enzyme N6-(lipoyl)lysine => [Dihydrolipoyllysine-residue succinyltransferase] S-succinyldihydrolipoyllysine. 2-Oxoglutarate + Thiamin diphosphate <=> 3-Carboxy-1-hydroxypropyl-ThPP + CO2 (R00621, EC 1.2.4.2). Catalysed by 2-oxoglutarate dehydrogenase E1 component: sucA (Gmet_2769). Then: 3-Carboxy-1-hydroxypropyl-ThPP + Enzyme N6-(lipoyl)lysine <=> [Dihydrolipoyllysine-residue succinyltransferase] S-succinyldihydrolipoyllysine + Thiamin diphosphate (R03316, EC 1.2.4.2). Catalysed by 2-oxoglutarate dehydrogenase E1 component: sucA. Alternatively: 2-Oxoglutarate + Enzyme N6-(lipoyl)lysine <=> [Dihydrolipoyllysine-residue succinyltransferase] S-succinyldihydrolipoyllysine + CO2 (R01700, EC 1.2.4.2). Catalysed by 2-oxoglutarate dehydrogenase E1 component: sucA.
(5) [Dihydrolipoyllysine-residue succinyltransferase] S-succinyldihydrolipoyllysine <=> Succinyl-CoA + Enzyme N6-(dihydrolipoyl)lysine. Succinyl-CoA + Enzyme N6-(dihydrolipoyl)lysine <=> CoA + [Dihydrolipoyllysine-residue succinyltransferase] S-succinyldihydrolipoyllysine (R02570, EC 2.3.1.61). Catalysed by 2-oxoglutarate dehydrogenase E2 component (dihydrolipoamide succinyltransferase): sucB (Gmet_2766).
(6) Enzyme N6-(dihydrolipoyl)lysine <=> Enzyme N6-(lipoyl)lysine. Enzyme N6-(dihydrolipoyl)lysine + NAD+ <=> Enzyme N6-(lipoyl)lysine + NADH + H+ (R07618, EC 1.8.1.4). Catalysed by dihydrolipoyl dehydrogenase: lpdA-2 (Gmet_1896), lpdA-1 (Gmet_2764).
- Alternative to steps 4-5: 2-Oxoglutarate <=> Succinyl-CoA. 2 Reduced ferredoxin + Succinyl-CoA + CO2 + 2 H+ <=> 2 Oxidized ferredoxin + 2-Oxoglutarate + CoA (R01197, EC 1.2.7.11, 1.2.7.3). Catalysed by 2-oxoglutarate/2-oxoacid ferredoxin oxidoreductase subunit alpha: vorA (Gmet_1307), korA (Gmet_1362); 2-oxoglutarate/2-oxoacid ferredoxin oxidoreductase subunit beta: vorB (Gmet_1308), korB (Gmet_1363); 2-oxoglutarate ferredoxin oxidoreductase subunit delta: vorD (Gmet_1306), korD (Gmet_1361); 2-oxoglutarate ferredoxin oxidoreductase subunit gamma: vorC (Gmet_1309), korC (Gmet_1364).
(7) Succinyl-CoA <=> Succinate. ATP + Succinate + CoA <=> ADP + Orthophosphate + Succinyl-CoA (R00405, EC 6.2.1.5). Catalysed by succinyl-CoA synthetase alpha subunit: sucD-1 (Gmet_0730), sucD-2 (Gmet_2068), sucD-3 (Gmet_2260); succinyl-CoA synthetase beta subunit: sucC-1 (Gmet_0729), sucC-2 (Gmet_2069), sucC-3 (Gmet_2261).
(8) Succinate <=> Fumarate. Quinone + Succinate <=> Hydroquinone + Fumarate (R02164, EC 1.3.5.1). Catalysed by succinate dehydrogenase flavoprotein subunit: sdhA (Gmet_0308), frdA (Gmet_2396); succinate dehydrogenase iron-sulfur subunit: sdhB (Gmet_0309), frdB (Gmet_2395); succinate dehydrogenase cytochrome b subunit: sdhE (Gmet_0310), frdC (Gmet_2397).
(9) Fumarate <=> (S)-Malate. (S)-Malate <=> Fumarate + H2O (R01082, EC 4.2.1.2). Catalysed by fumarate hydratase, class I: fumB (Gmet_2570).
(10) (S)-Malate <=> Oxaloacetate. (S)-Malate + NAD+ <=> Oxaloacetate + NADH + H+ (R00342, EC 1.1.1.37). Catalysed by malate dehydrogenase: mdh (Gmet_1360).

Reaction sequence 2
(1) Pyruvate + Thiamin diphosphate => 2-(alpha-Hydroxyethyl)thiamine diphosphate. Pyruvate + Thiamin diphosphate <=> 2-(alpha-Hydroxyethyl)thiamine diphosphate + CO2 (R00014, EC 1.2.4.1). Catalysed by pyruvate dehydrogenase E1 component subunit alpha: bkdA (Gmet_2509), pdhA (Gmet_2760); pyruvate dehydrogenase E1 component subunit beta: bkdB (Gmet_2510), pdhB (Gmet_2753).
(2) 2-(alpha-Hydroxyethyl)thiamine diphosphate + Enzyme N6-(lipoyl)lysine <=> [Dihydrolipoyllysine-residue acetyltransferase] S-acetyldihydrolipoyllysine + Thiamin diphosphate (R03270, EC 1.2.4.1). Catalysed by pyruvate dehydrogenase E1 component subunit alpha: bkdA, pdhA; pyruvate dehydrogenase E1 component subunit beta: bkdB, pdhB.
(3) [Dihydrolipoyllysine-residue acetyltransferase] S-acetyldihydrolipoyllysine <=> Acetyl-CoA + Enzyme N6-(dihydrolipoyl)lysine. Acetyl-CoA + Enzyme N6-(dihydrolipoyl)lysine <=> CoA + [Dihydrolipoyllysine-residue acetyltransferase] S-acetyldihydrolipoyllysine (R02569, EC 2.3.1.12). Catalysed by pyruvate dehydrogenase E2 component (dihydrolipoyllysine-residue acetyltransferase): bkdF (Gmet_2511), aceF (Gmet_2752).
- Alternative to steps 1-3: Pyruvate => Acetyl-CoA. Pyruvate + CoA + NAD+ <=> Acetyl-CoA + CO2 + NADH + H+ (R00209, EC 1.2.1.104). Catalysed by pyruvate dehydrogenase E1 component subunit alpha: bkdA, pdhA; pyruvate dehydrogenase E1 component subunit beta: bkdB, pdhB; dihydrolipoyl dehydrogenase: lpdA-2, lpdA-1; pyruvate dehydrogenase E2 component (dihydrolipoyllysine-residue acetyltransferase): bkdF, aceF. Alternatively: 2 Reduced ferredoxin + Acetyl-CoA + CO2 + 2 H+ <=> 2 Oxidized ferredoxin + Pyruvate + CoA (R01196, EC 1.2.7.1, 1.2.7.11). Catalysed by 2-oxoglutarate/2-oxoacid ferredoxin oxidoreductase subunit alpha: vorA, korA; 2-oxoglutarate/2-oxoacid ferredoxin oxidoreductase subunit beta: vorB, korB; pyruvate-ferredoxin/flavodoxin oxidoreductase: por (Gmet_3419). Alternatively: Pyruvate + CoA + Oxidized flavodoxin <=> Acetyl-CoA + CO2 + Reduced flavodoxin (R10866, EC 1.2.8.1). Catalysed by pyruvate-ferredoxin/flavodoxin oxidoreductase: por.
(4) Enzyme N6-(dihydrolipoyl)lysine <=> Enzyme N6-(lipoyl)lysine. Reaction R07618 (lpdA-2, lpdA-1), as in step 6 of reaction sequence 1.

Further reactions
- Oxaloacetate => Phosphoenolpyruvate. ATP + Oxaloacetate <=> ADP + Phosphoenolpyruvate + CO2 (R00341, EC 4.1.1.49). Catalysed by phosphoenolpyruvate carboxykinase (ATP): Gmet_3169.
- Oxaloacetate => Phosphoenolpyruvate. GTP + Oxaloacetate <=> GDP + Phosphoenolpyruvate + CO2 (R00431, EC 4.1.1.32). Catalysed by phosphoenolpyruvate carboxykinase (GTP): pckA (Gmet_2638).
- Oxaloacetate => Phosphoenolpyruvate. ITP + Oxaloacetate <=> IDP + Phosphoenolpyruvate + CO2 (R00726, EC 4.1.1.32). Catalysed by phosphoenolpyruvate carboxykinase (GTP): pckA.
- Pyruvate => Oxaloacetate. ATP + Pyruvate + HCO3- <=> ADP + Orthophosphate + Oxaloacetate (R00344, EC 6.4.1.1). Catalysed by pyruvate carboxylase: pyc (Gmet_0816).

Compounds on the reference map, across all species
Pyruvate; Acetyl-CoA; 2-Oxoglutarate; Oxaloacetate; Succinate; Thiamin diphosphate; Phosphoenolpyruvate; Succinyl-CoA; Fumarate; (S)-Malate; Citrate; Isocitrate; cis-Aconitate; 2-(alpha-Hydroxyethyl)thiamine diphosphate; Oxalosuccinate; 3-Carboxy-1-hydroxypropyl-ThPP; Enzyme N6-(lipoyl)lysine; Enzyme N6-(dihydrolipoyl)lysine; [Dihydrolipoyllysine-residue succinyltransferase] S-succinyldihydrolipoyllysine; [Dihydrolipoyllysine-residue acetyltransferase] S-acetyldihydrolipoyllysine

This pathway is Citrate cycle (TCA cycle) - Geobacter metallireducens.
KEGG pathway gme00020
Class: Metabolism > Carbohydrate metabolism

The citrate cycle (TCA cycle, Krebs cycle) is an important aerobic pathway for the final steps of the oxidation of carbohydrates and fatty acids. The cycle starts with acetyl-CoA, the activated form of acetate, derived from glycolysis and pyruvate oxidation for carbohydrates and from beta oxidation of fatty acids. The two-carbon acetyl group in acetyl-CoA is transferred to the four-carbon compound of oxaloacetate to form the six-carbon compound of citrate. In a series of reactions two carbons in citrate are oxidized to CO2 and the reaction pathway supplies NADH for use in the oxidative phosphorylation and other metabolic processes. The pathway also supplies important precursor metabolites including 2-oxoglutarate. At the end of the cycle the remaining four-carbon part is transformed back to oxaloacetate. According to the genome sequence data, many organisms seem to lack genes for the full cycle, but contain genes for specific segments.

Modules complete in this genome
- Citrate cycle, first carbon oxidation, oxaloacetate => 2-oxoglutarate (M00010)
- Citrate cycle, second carbon oxidation, 2-oxoglutarate => oxaloacetate (M00011)
- Gluconeogenesis, oxaloacetate => fructose-6P (M00003)
- Citrate cycle (TCA cycle, Krebs cycle) (M00009)
- Pyruvate oxidation, pyruvate => acetyl-CoA (M00307)

Related pathways
- Glycolysis / Gluconeogenesis; Ascorbate and aldarate metabolism; Fatty acid biosynthesis; Fatty acid degradation; Oxidative phosphorylation; Arginine biosynthesis; Alanine, aspartate and glutamate metabolism; Valine, leucine and isoleucine degradation; Tyrosine metabolism; D-Amino acid metabolism; Glyoxylate and dicarboxylate metabolism
